Pentose phosphate pathway in Thermogutta terrifontis R1

Genome GCF_002277955.1 (Planctomycetota); 6 of 8 orthologous groups present.

- Zwf, Glucose-6-phosphate dehydrogenase (COG0364; EC 1.1.1.49): THTE_RS06540 (WP_095414673.1, 484 aa)
- Pgl, 6-phosphogluconolactonase (COG0363; EC 3.1.1.31): THTE_RS08610 (WP_095415048.1, 260 aa), THTE_RS08765 (WP_157731966.1, 331 aa), THTE_RS13970 (WP_095416005.1, 311 aa)
- Gnd, 6-phosphogluconate dehydrogenase (COG0362; EC 1.1.1.44): THTE_RS10260 (WP_095415354.1, 486 aa)
- Rpe, Ribulose-5-phosphate 3-epimerase (COG0036; EC 5.1.3.1): THTE_RS03315 (WP_095416749.1, 236 aa)
- RpiB, Ribose 5-phosphate isomerase B (COG0698; EC 5.3.1.6): THTE_RS04985 (WP_095414400.1, 150 aa), THTE_RS17355 (WP_095416629.1, 174 aa)
- TktA, Transketolase (COG0021; EC 2.2.1.1): THTE_RS02285 (WP_095413916.1, 688 aa)
Not found in this genome: RpiA (COG0120), TalB (COG0176)
